Organism: Pseudoxanthomonas taiwanensis J19. Proteins placed by automatic annotation (unreviewed entries).

Sub-pathway: 5-phospho-alpha-D-ribose 1-diphosphate from D-ribose 5-phosphate (route I)
Step 1 of 1: ribose-phosphate diphosphokinase (EC 2.7.6.1). Genes: prs (L613_006000000050, A0A562D652)
  D-ribose 5-phosphate + ATP = 5-phospho-alpha-D-ribose 1-diphosphate + AMP + H(+) [RHEA:15609]

Pathway: 5-phospho-alpha-D-ribose 1-diphosphate biosynthesis (metabolic intermediate biosynthesis) in Pseudoxanthomonas taiwanensis J19.
